Organism: Paracoccus shanxieyensis. Proteins placed by automatic annotation (unreviewed entries).

Sub-pathway: 2-dehydro-3-deoxy-D-gluconate from pectin
Step 4 of 5: 5-dehydro-4-deoxy-D-glucuronate isomerase (EC 5.3.1.17). Genes: kduI (GL284_08155, A0A6L6IX85)
  5-dehydro-4-deoxy-D-glucuronate = 3-deoxy-D-glycero-2,5-hexodiulosonate [RHEA:23896]

Pathway: pectin degradation (glycan metabolism) in Paracoccus shanxieyensis.
